Organism: Utricularia gibba
Source: MapMan bin assignment (PLAZA 5.0)

Genes assigned to this bin (1):
- unitig_26.g9662

MapMan bin: Photosynthesis > calvin cycle > ribulose-1,5-bisphosphat carboxylase/oxygenase (RuBisCo) activity > RuBisCo assembly > assembly factor (BSD2)
Identifier: 1.2.1.2.7
Parent bin: Photosynthesis > calvin cycle > ribulose-1,5-bisphosphat carboxylase/oxygenase (RuBisCo) activity > RuBisCo assembly
